(S)-allantoin degradation in Burkholderia territorii

Class: Nitrogen metabolism. Proteins placed by automatic annotation (unreviewed entries).

Sub-pathway: (S)-ureidoglycolate from allantoate (aminidohydrolase route)
Step 1 of 1: allantoicase (EC 3.5.3.4). Genes: alc (WT27_26655, A0A105VVI0), alc (WT27_03000, A0A119DT59)
  allantoate + H2O = (S)-ureidoglycolate + urea [RHEA:11016]

Not placed at a step:
Member: ureidoglycolate lyase (EC 4.3.2.3). Genes: allA (WT27_02995, A0A102GB60), allA (WT27_26650, A0A106DFY8)
  (S)-ureidoglycolate = urea + glyoxylate [RHEA:11304]
